A KEGG organism pathway
Organism: Streptococcus iners (Prokaryotes > Bacteria > Bacilli > Streptococcus)
The steps and any description are KEGG's general ones. This genome's genes are matched to them by orthology.
Only part of this genome's gene assignments is listed here.

[Reactions]
Malonyl-CoA + Acyl-carrier protein => Malonyl-[acyl-carrier protein]. Malonyl-CoA + Acyl-carrier protein <=> CoA + Malonyl-[acyl-carrier protein] (R01626, EC 2.3.1.39). Catalysed by [acyl-carrier-protein] S-malonyltransferase: fabD (PW252_09295).
Apo-[acyl-carrier protein] => Acyl-carrier protein. CoA + Apo-[acyl-carrier protein] <=> Adenosine 3',5'-bisphosphate + Acyl-carrier protein (R01625, EC 2.7.8.7). Catalysed by holo-[acyl-carrier protein] synthase: acpS (PW252_09340).

This pathway is Mycolic acid biosynthesis - Streptococcus iners.
KEGG pathway sins00074
Class: Metabolism > Lipid metabolism
